# Citrate cycle (TCA cycle) - Arenibacter algicola
KEGG pathway aalg00020
Organism: Arenibacter algicola (Prokaryotes > Bacteria > Bacteroidota > Arenibacter)
Genes are placed on KEGG's reference pathway by orthology. The organism may not use every step.
Class: Metabolism > Carbohydrate metabolism

The citrate cycle (TCA cycle, Krebs cycle) is an important aerobic pathway for the final steps of the oxidation of carbohydrates and fatty acids. The cycle starts with acetyl-CoA, the activated form of acetate, derived from glycolysis and pyruvate oxidation for carbohydrates and from beta oxidation of fatty acids. The two-carbon acetyl group in acetyl-CoA is transferred to the four-carbon compound of oxaloacetate to form the six-carbon compound of citrate. In a series of reactions two carbons in citrate are oxidized to CO2 and the reaction pathway supplies NADH for use in the oxidative phosphorylation and other metabolic processes. The pathway also supplies important precursor metabolites including 2-oxoglutarate. At the end of the cycle the remaining four-carbon part is transformed back to oxaloacetate. According to the genome sequence data, many organisms seem to lack genes for the full cycle, but contain genes for specific segments.

## Citrate cycle (TCA cycle, Krebs cycle) (module M00009, complete in this genome)
(1) Acetyl-CoA + Oxaloacetate <=> Citrate. Citrate + CoA <=> Acetyl-CoA + H2O + Oxaloacetate (R00351, EC 2.3.3.1). Catalysed by citrate synthase: gltA2 (AREALGSMS7_00290).
(2) Citrate <=> Isocitrate. Citrate <=> cis-Aconitate + H2O (R01325, EC 4.2.1.3). Catalysed by aconitate hydratase: citB (AREALGSMS7_03064), acn (AREALGSMS7_04938). Then: Isocitrate <=> cis-Aconitate + H2O (R01900, EC 4.2.1.3). Catalysed by aconitate hydratase: citB, acn. Alternatively: Citrate <=> Isocitrate (R01324, EC 4.2.1.3). Catalysed by aconitate hydratase: citB, acn.
(3) Isocitrate => 2-Oxoglutarate. Isocitrate + NADP+ <=> Oxalosuccinate + NADPH + H+ (R01899, EC 1.1.1.42). Catalysed by isocitrate dehydrogenase: icd (AREALGSMS7_04686). Then: Oxalosuccinate <=> 2-Oxoglutarate + CO2 (R00268, EC 1.1.1.42). Catalysed by isocitrate dehydrogenase: icd. Alternatively: Isocitrate + NADP+ <=> 2-Oxoglutarate + CO2 + NADPH + H+ (R00267, EC 1.1.1.42). Catalysed by isocitrate dehydrogenase: icd.
(4) 2-Oxoglutarate + Enzyme N6-(lipoyl)lysine => [Dihydrolipoyllysine-residue succinyltransferase] S-succinyldihydrolipoyllysine. 2-Oxoglutarate + Thiamin diphosphate <=> 3-Carboxy-1-hydroxypropyl-ThPP + CO2 (R00621, EC 1.2.4.2). Catalysed by 2-oxoglutarate dehydrogenase E1 component: sucA (AREALGSMS7_02208). Then: 3-Carboxy-1-hydroxypropyl-ThPP + Enzyme N6-(lipoyl)lysine <=> [Dihydrolipoyllysine-residue succinyltransferase] S-succinyldihydrolipoyllysine + Thiamin diphosphate (R03316, EC 1.2.4.2). Catalysed by 2-oxoglutarate dehydrogenase E1 component: sucA. Alternatively: 2-Oxoglutarate + Enzyme N6-(lipoyl)lysine <=> [Dihydrolipoyllysine-residue succinyltransferase] S-succinyldihydrolipoyllysine + CO2 (R01700, EC 1.2.4.2). Catalysed by 2-oxoglutarate dehydrogenase E1 component: sucA.
(5) [Dihydrolipoyllysine-residue succinyltransferase] S-succinyldihydrolipoyllysine <=> Succinyl-CoA + Enzyme N6-(dihydrolipoyl)lysine. Succinyl-CoA + Enzyme N6-(dihydrolipoyl)lysine <=> CoA + [Dihydrolipoyllysine-residue succinyltransferase] S-succinyldihydrolipoyllysine (R02570, EC 2.3.1.61). Catalysed by 2-oxoglutarate dehydrogenase E2 component (dihydrolipoamide succinyltransferase): sucB (AREALGSMS7_02209), odhB (AREALGSMS7_04958).
(6) Enzyme N6-(dihydrolipoyl)lysine <=> Enzyme N6-(lipoyl)lysine. Enzyme N6-(dihydrolipoyl)lysine + NAD+ <=> Enzyme N6-(lipoyl)lysine + NADH + H+ (R07618, EC 1.8.1.4). Catalysed by dihydrolipoyl dehydrogenase: lpdC (AREALGSMS7_02817), lpd (AREALGSMS7_04146).
(7) Succinyl-CoA <=> Succinate. ATP + Succinate + CoA <=> ADP + Orthophosphate + Succinyl-CoA (R00405, EC 6.2.1.5). Catalysed by succinyl-CoA synthetase alpha subunit: sucD (AREALGSMS7_04273); succinyl-CoA synthetase beta subunit: sucC (AREALGSMS7_03333).
(8) Succinate <=> Fumarate. Quinone + Succinate <=> Hydroquinone + Fumarate (R02164, EC 1.3.5.1). Catalysed by succinate dehydrogenase flavoprotein subunit: frdA (AREALGSMS7_01476); succinate dehydrogenase iron-sulfur subunit: frdB (AREALGSMS7_01474); succinate dehydrogenase cytochrome b subunit: AREALGSMS7_01477.
(9) Fumarate <=> (S)-Malate. (S)-Malate <=> Fumarate + H2O (R01082, EC 4.2.1.2). Catalysed by fumarate hydratase, class II: fumC (AREALGSMS7_03916).
(10) (S)-Malate <=> Oxaloacetate. (S)-Malate + NAD+ <=> Oxaloacetate + NADH + H+ (R00342, EC 1.1.1.37). Catalysed by malate dehydrogenase: mdh (AREALGSMS7_02646).

## Pyruvate oxidation, pyruvate => acetyl-CoA (module M00307, complete in this genome)
(1) Pyruvate + Thiamin diphosphate => 2-(alpha-Hydroxyethyl)thiamine diphosphate. Pyruvate + Thiamin diphosphate <=> 2-(alpha-Hydroxyethyl)thiamine diphosphate + CO2 (R00014, EC 1.2.4.1). Catalysed by pyruvate dehydrogenase E1 component subunit alpha: acoA (AREALGSMS7_00420); pyruvate dehydrogenase E1 component subunit beta: AREALGSMS7_00376.
(2) 2-(alpha-Hydroxyethyl)thiamine diphosphate + Enzyme N6-(lipoyl)lysine <=> [Dihydrolipoyllysine-residue acetyltransferase] S-acetyldihydrolipoyllysine + Thiamin diphosphate (R03270, EC 1.2.4.1). Catalysed by pyruvate dehydrogenase E1 component subunit alpha: acoA; pyruvate dehydrogenase E1 component subunit beta: AREALGSMS7_00376.
(3) [Dihydrolipoyllysine-residue acetyltransferase] S-acetyldihydrolipoyllysine <=> Acetyl-CoA + Enzyme N6-(dihydrolipoyl)lysine. Acetyl-CoA + Enzyme N6-(dihydrolipoyl)lysine <=> CoA + [Dihydrolipoyllysine-residue acetyltransferase] S-acetyldihydrolipoyllysine (R02569, EC 2.3.1.12). Catalysed by pyruvate dehydrogenase E2 component (dihydrolipoyllysine-residue acetyltransferase): pdhC (AREALGSMS7_00419).
* Alternative to steps 1-3: Pyruvate => Acetyl-CoA. Pyruvate + CoA + NAD+ <=> Acetyl-CoA + CO2 + NADH + H+ (R00209, EC 1.2.1.104). Catalysed by pyruvate dehydrogenase E1 component subunit alpha: acoA; pyruvate dehydrogenase E1 component subunit beta: AREALGSMS7_00376; dihydrolipoyl dehydrogenase: lpdC, lpd; pyruvate dehydrogenase E2 component (dihydrolipoyllysine-residue acetyltransferase): pdhC.
(4) Enzyme N6-(dihydrolipoyl)lysine <=> Enzyme N6-(lipoyl)lysine. Reaction R07618 (lpdC, lpd), as in step 6 of module M00009.

## Further reactions
* Oxaloacetate => Phosphoenolpyruvate. ATP + Oxaloacetate <=> ADP + Phosphoenolpyruvate + CO2 (R00341, EC 4.1.1.49). Catalysed by phosphoenolpyruvate carboxykinase (ATP): pckA (AREALGSMS7_00831).
* Pyruvate => Oxaloacetate. ATP + Pyruvate + HCO3- <=> ADP + Orthophosphate + Oxaloacetate (R00344, EC 6.4.1.1). Catalysed by pyruvate carboxylase: cfiB (AREALGSMS7_00045).

## Compounds on the reference map, across all species
Pyruvate; Acetyl-CoA; 2-Oxoglutarate; Oxaloacetate; Succinate; Thiamin diphosphate; Phosphoenolpyruvate; Succinyl-CoA; Fumarate; (S)-Malate; Citrate; Isocitrate; cis-Aconitate; 2-(alpha-Hydroxyethyl)thiamine diphosphate; Oxalosuccinate; 3-Carboxy-1-hydroxypropyl-ThPP; Enzyme N6-(lipoyl)lysine; Enzyme N6-(dihydrolipoyl)lysine; [Dihydrolipoyllysine-residue succinyltransferase] S-succinyldihydrolipoyllysine; [Dihydrolipoyllysine-residue acetyltransferase] S-acetyldihydrolipoyllysine

## Modules complete in this genome
* Citrate cycle, first carbon oxidation, oxaloacetate => 2-oxoglutarate (M00010)
* Citrate cycle, second carbon oxidation, 2-oxoglutarate => oxaloacetate (M00011)
* Gluconeogenesis, oxaloacetate => fructose-6P (M00003)
* Citrate cycle (TCA cycle, Krebs cycle) (M00009)
* Pyruvate oxidation, pyruvate => acetyl-CoA (M00307)

## Related pathways
* Glycolysis / Gluconeogenesis; Ascorbate and aldarate metabolism; Fatty acid biosynthesis; Fatty acid degradation; Oxidative phosphorylation; Arginine biosynthesis; Alanine, aspartate and glutamate metabolism; Valine, leucine and isoleucine degradation; Tyrosine metabolism; D-Amino acid metabolism; Glyoxylate and dicarboxylate metabolism
